Organism: Kluyvera georgiana ATCC 51603. Proteins placed by automatic annotation (unreviewed entries).

Sub-pathway: (4-hydroxyphenyl)pyruvate from prephenate (NAD(+) route)
Step 1 of 1: prephenate dehydrogenase (EC 1.3.1.12); chorismate mutase (EC 5.4.99.5). Genes: M989_01228 (A0A1B7K5E0)
  prephenate + NAD(+) = 3-(4-hydroxyphenyl)pyruvate + CO2 + NADH [RHEA:13869]
  chorismate = prephenate [RHEA:13897]

Pathway: L-tyrosine biosynthesis (amino-acid biosynthesis) in Kluyvera georgiana ATCC 51603.
